Organism: Amycolatopsis albispora. Proteins placed by automatic annotation (unreviewed entries).

Member: phenylacetate--CoA ligase (EC 6.2.1.30). Genes: A4R43_26415 (A0A344LC15)
  2-phenylacetate + ATP + CoA = phenylacetyl-CoA + AMP + diphosphate [RHEA:20956]

Pathway: phenylacetate degradation (aromatic compound metabolism) in Amycolatopsis albispora.
